MapMan bin: Cytoskeleton organisation > microfilament network > myosin microfilament-based motor protein activities > myosin receptor (MyoB)
Species: Saccharum spontaneum
Database: MapMan bin assignment (PLAZA 5.0)
Identifier: 20.2.4.3
Parent bin: Cytoskeleton organisation > microfilament network > myosin microfilament-based motor protein activities

Genes assigned to this bin (21):
- Sspon.01G0006760-1A
- Sspon.01G0006760-1P
- Sspon.01G0006760-2B
- Sspon.01G0006760-3C
- Sspon.01G0017880-1A
- Sspon.01G0017880-1P
- Sspon.01G0017880-2B
- Sspon.01G0017880-2P
- Sspon.01G0017880-3C
- Sspon.01G0017880-4D
- Sspon.01G0026760-1A
- Sspon.01G0026760-2B
- Sspon.01G0026760-3C
- Sspon.01G0026760-4D
- Sspon.01G0035170-1B
- Sspon.01G0035170-2D
- Sspon.01G0048530-1B
- Sspon.01G0048530-2D
- Sspon.03G0030650-1B
- Sspon.03G0030650-1P
- Sspon.03G0030650-2C
